Pentose phosphate pathway in Ferroplasma acidarmanus Fer1

Class: Carbohydrate degradation. Proteins placed by automatic annotation (unreviewed entries).

Sub-pathway: D-ribose 5-phosphate from D-ribulose 5-phosphate (non-oxidative stage)
Step 1 of 1: ribose-5-phosphate isomerase (EC 5.3.1.6). Genes: rpiA (FACI_IFERC00001G0843, S0ANJ2)
  aldehydo-D-ribose 5-phosphate = D-ribulose 5-phosphate [RHEA:14657]
